A KEGG organism pathway
Organism: Bombyx mandarina (wild silkworm) (Eukaryotes > Animals > Insects > Lepidoptera)
Genes are placed on KEGG's reference pathway by orthology. The organism may not use every step.

Genes
- Cdk7 (114241033): cyclin-dependent kinase 7 [K02202; EC 2.7.11.22, 2.7.11.23]
- Tbp (114244805): TATA-box-binding protein [K03120]
- 114244843: TATA-box-binding protein isoform X1 [K03120]
- 114246014: TATA box-binding protein-like protein 1 [K03120]
- TfIIA-L (114249591): transcription initiation factor TFIIA large subunit [K03122]
- TfIIA-S (114247798): transcription initiation factor TFIIA small subunit [K03123]
- TfIIB (114249130): transcription initiation factor TFIIB [K03124]
- Taf1 (114240718): transcription initiation factor TFIID subunit 1 isoform X1 [K03125; EC 2.3.1.48, 2.7.11.1]
- Taf12 (114250443): transcription initiation factor TFIID subunit 12 [K03126]
- Taf13 (114243677): transcription initiation factor TFIID subunit 13 [K03127]
- Taf2 (114243204): transcription initiation factor TFIID subunit 2 [K03128]
- Taf4 (114240533): transcription initiation factor TFIID subunit 4 [K03129]
- Taf5 (114252746): transcription initiation factor TFIID subunit 5 [K03130]
- 114241645: transcription initiation factor TFIID subunit 6 [K03131]
- Taf9 (114251448): transcription initiation factor TFIID subunit 9B [K03133]
- 114241647: transcription initiation factor TFIID subunit 10 [K03134]
- Taf11 (114252011): transcription initiation factor TFIID subunit 11 [K03135]
- TfIIEalpha (114244823): transcription initiation factor TFIIE subunit alpha [K03136]
- TfIIEbeta (114248749): transcription initiation factor TFIIE subunit beta [K03137]
- TfIIFalpha (114250301): transcription initiation factor TFIIF subunit alpha [K03138]
- TfIIFbeta (114251814): transcription initiation factor TFIIF subunit beta [K03139; EC 5.6.2.-]
- Tfb1 (114241214): transcription initiation factor TFIIH subunit 1 [K03141]
- Ssl1 (114252532): transcription initiation factor TFIIH subunit 2 [K03142]
- Tfb4 (114244251): transcription initiation factor TFIIH subunit 3 [K03143]
- mrn (114249034): transcription initiation factor TFIIH subunit 4 [K03144]
- Mat1 (114243749): CDK-activating kinase assembly factor MAT1 [K10842]
- hay (114253514): general transcription and DNA repair factor IIH helicase subunit XPB [K10843; EC 5.6.2.4]
- Tfb5 (114242416): TFIIH basal transcription factor complex TTD-A subunit [K10845]
- Taf8 (114249095): transcription initiation factor TFIID subunit 8 [K14649]
- Taf3 (114241166): transcription initiation factor TFIID subunit 3 [K14650]

This pathway is Basal transcription factors - Bombyx mandarina (wild silkworm).
KEGG pathway bman03022
Class: Genetic Information Processing > Transcription
